Organism: Utricularia gibba
Source: MapMan bin assignment (PLAZA 5.0)

Genes assigned to this bin (1):
- unitig_0.g2514

MapMan bin: Cell cycle organisation > DNA replication > preinitiation > chromatin stabilizing factor (TSK)
Identifier: 13.2.1.7
Parent bin: Cell cycle organisation > DNA replication > preinitiation
